Organism: Telluria mixta ACM 1762, genome GCF_029223865.1 (Betaproteobacteria); 12 of 21 orthologous groups of one pathway present.

- SUI1, Translation initiation factor 1 (eIF-1/SUI1) (COG0023): P0M04_RS24570 (WP_259452147.1, 117 aa)
- TufA, Translation elongation factor EF-Tu, a GTPase (COG0050): P0M04_RS07180 (WP_259448231.1, 396 aa)
- Pth, Peptidyl-tRNA hydrolase (COG0193; EC 3.1.1.29): P0M04_RS06800 (WP_259448184.1, 194 aa)
  an N-acyl-L-alpha-aminoacyl-tRNA + H2O = an N-acyl-L-amino acid + a tRNA + H(+)
- PrfA, Protein chain release factor RF1 (COG0216): P0M04_RS08545 (WP_259448460.1, 358 aa)
- Efp, Translation elongation factor P (EF-P)/translation initiation factor 5A (eIF-5A) (COG0231): P0M04_RS18990 (WP_259447543.1, 191 aa)
- Tsf, Translation elongation factor EF-Ts (COG0264): P0M04_RS21740 (WP_259447048.1, 302 aa)
- InfC, Translation initiation factor IF-3 (COG0290): P0M04_RS21535 (WP_198119816.1, 156 aa)
- InfA, Translation initiation factor IF-1 (COG0361): P0M04_RS12305 (WP_259450750.1, 87 aa)
- FusA, Translation elongation factor EF-G, a GTPase (COG0480): P0M04_RS07185 (WP_259448232.1, 701 aa), P0M04_RS28410 (WP_259450995.1, 702 aa)
- InfB, Translation initiation factor IF-2, a GTPase (COG0532): P0M04_RS02375 (WP_259448931.1, 962 aa)
- PrfB, Protein chain release factor PrfB (COG1186): P0M04_RS24765 (WP_259452183.1, 134 aa), P0M04_RS27750 (WP_259451121.1, 367 aa)
- PrfC, Peptide chain release factor RF-3 (COG4108): P0M04_RS21585 (WP_259447079.1, 552 aa)
Not found in this genome: SUI2 (COG1093), GCD2 (COG1184), eRF1 (COG1503), GCD7 (COG1601), TIF6 (COG1976), EFB1 (COG2092), SelB (COG3276), TEF1 (COG5256), GCD11 (COG5257)

Pathway or system: Translation factors.
